Proline biosynthesis I

Organism: Cannabis sativa
Source: Plant Reactome R-CSC-1119631; GO: L-proline biosynthetic process (GO:0055129)

Inferred computationally, by protein orthology, from the curated rice pathway; names of forms and residue numbers follow that pathway's proteins.

Part of: Amino acid biosynthesis

Steps, following the curated links (steps without a link are placed after those that make their inputs):

1. glutamate 5-kinase
L-Glu + ATP -> L-glutamate-5-phosphate + ADP
Takes place in: cytosol
Catalyst: LOC115697703, glutamate 5-kinase activity (EC 2.7.2.11)
Where:
  L-Glu = L-glutamate(1-)
  L-glutamate-5-phosphate = L-gamma-glutamyl phosphate
Follows, from another pathway: Glutaminase (in Citrulline biosynthesis)
Next: step 2

2. glutamate-5-semialdehyde dehydrogenase
L-glutamate-5-phosphate + NADPH + H+ -> L-Glu5S + Pi + NADP+
Takes place in: cytosol
Catalyst: LOC115697703, glutamate-5-semialdehyde dehydrogenase (NADP+) activity (EC 1.2.1.41)
Where:
  L-Glu5S = L-glutamic 5-semialdehyde zwitterion

3. pyrroline-5-carboxylate reductase
1PYR-5COOH + NAD(P)H + H+ -> L-Pro + NAD(P)+
Takes place in: cytosol
Catalyst: LOC115701114, pyrroline-5-carboxylate reductase activity (EC 1.5.1.2)
Where:
  1PYR-5COOH = (S)-1-pyrroline-5-carboxylate
  NAD(P)H = any of NADH, NADPH
  L-Pro = L-proline zwitterion
  NAD(P)+ = any of NAD+, NADP+

Members (2): LOC115697703, LOC115701114